Valine, leucine and isoleucine degradation - Lysinibacillus macroides
KEGG pathway lmac00280
Organism: Lysinibacillus macroides (Prokaryotes > Bacteria > Bacilli > Lysinibacillus)
The steps and any description are KEGG's general ones. This genome's genes are matched to them by orthology.
Class: Metabolism > Amino acid metabolism

Leucine degradation, leucine => acetoacetate + acetyl-CoA (module M00036, partly present):
(1) L-Leucine <=> 4-Methyl-2-oxopentanoate. Reaction R01090. No gene is listed for this step.
(2) 4-Methyl-2-oxopentanoate + Enzyme N6-(lipoyl)lysine => [Dihydrolipoyllysine-residue (2-methylpropanoyl)transferase] S-(3-methylbutanoyl)dihydrolipoyllysine. 4-Methyl-2-oxopentanoate + Thiamin diphosphate <=> 3-Methyl-1-hydroxybutyl-ThPP + CO2 (R07601, EC 1.2.4.4). Catalysed by 2-oxoisovalerate dehydrogenase E1 component subunit alpha: I6G82_05565; 2-oxoisovalerate dehydrogenase E1 component subunit beta: I6G82_05570. Then: 3-Methyl-1-hydroxybutyl-ThPP + Enzyme N6-(lipoyl)lysine <=> [Dihydrolipoyllysine-residue (2-methylpropanoyl)transferase] S-(3-methylbutanoyl)dihydrolipoyllysine + Thiamin diphosphate (R07602, EC 1.2.4.4). Catalysed by 2-oxoisovalerate dehydrogenase E1 component subunit alpha: I6G82_05565; 2-oxoisovalerate dehydrogenase E1 component subunit beta: I6G82_05570.
(3) [Dihydrolipoyllysine-residue (2-methylpropanoyl)transferase] S-(3-methylbutanoyl)dihydrolipoyllysine => 3-Methylbutanoyl-CoA + Enzyme N6-(dihydrolipoyl)lysine. 3-Methylbutanoyl-CoA + Enzyme N6-(dihydrolipoyl)lysine <=> CoA + [Dihydrolipoyllysine-residue (2-methylpropanoyl)transferase] S-(3-methylbutanoyl)dihydrolipoyllysine (R04097, EC 2.3.1.168). Catalysed by 2-oxoisovalerate dehydrogenase E2 component (dihydrolipoyl transacylase): I6G82_05575.
(4) Enzyme N6-(dihydrolipoyl)lysine => Enzyme N6-(lipoyl)lysine. Enzyme N6-(dihydrolipoyl)lysine + NAD+ <=> Enzyme N6-(lipoyl)lysine + NADH + H+ (R07618, EC 1.8.1.4). Catalysed by dihydrolipoyl dehydrogenase: lpdA (I6G82_05560), lpdA (I6G82_14215).
(5) From the product of step 3: 3-Methylbutanoyl-CoA => 3-Methylcrotonyl-CoA. 3-Methylbutanoyl-CoA + FAD <=> 3-Methylcrotonyl-CoA + FADH2 (R04095, EC 1.3.8.7). Catalysed by acyl-CoA dehydrogenase: I6G82_16480.
(6) 3-Methylcrotonyl-CoA => 3-Methylglutaconyl-CoA. Reaction R04138. No gene is listed for this step.
(7) 3-Methylglutaconyl-CoA <=> (S)-3-Hydroxy-3-methylglutaryl-CoA. Reaction R02085. No gene is listed for this step.
(8) (S)-3-Hydroxy-3-methylglutaryl-CoA => Acetoacetate. (S)-3-Hydroxy-3-methylglutaryl-CoA <=> Acetyl-CoA + Acetoacetate (R01360, EC 4.1.3.4). Catalysed by hydroxymethylglutaryl-CoA lyase: I6G82_16195.

Propanoyl-CoA metabolism, propanoyl-CoA => succinyl-CoA (module M00741, partly present):
(1) Propanoyl-CoA => (S)-Methylmalonyl-CoA. ATP + Propanoyl-CoA + HCO3- <=> ADP + Orthophosphate + (S)-Methylmalonyl-CoA (R01859, EC 6.4.1.3). Catalysed by propionyl-CoA carboxylase beta subunit: I6G82_05615.
(2) (S)-Methylmalonyl-CoA <=> (R)-Methylmalonyl-CoA. (R)-Methylmalonyl-CoA <=> (S)-Methylmalonyl-CoA (R02765, EC 5.1.99.1). Catalysed by methylmalonyl-CoA/ethylmalonyl-CoA epimerase: mce (I6G82_05610).
(3) (R)-Methylmalonyl-CoA <=> Succinyl-CoA (R00833, EC 5.4.99.2). Catalysed by methylmalonyl-CoA mutase: I6G82_05580, scpA (I6G82_05585).

Further reactions:
  L-Leucine <=> 4-Methyl-2-oxopentanoate. L-Leucine + H2O + NAD+ <=> 4-Methyl-2-oxopentanoate + Ammonia + NADH + H+ (R01088, EC 1.4.1.9). Catalysed by leucine dehydrogenase: I6G82_05555.
  3-Methyl-2-oxobutanoic acid + Thiamin diphosphate => 2-Methyl-1-hydroxypropyl-ThPP. 3-Methyl-2-oxobutanoic acid + Thiamin diphosphate <=> 2-Methyl-1-hydroxypropyl-ThPP + CO2 (R07599, EC 1.2.4.4). Catalysed by 2-oxoisovalerate dehydrogenase E1 component subunit alpha: I6G82_05565; 2-oxoisovalerate dehydrogenase E1 component subunit beta: I6G82_05570.
  2-Methyl-1-hydroxypropyl-ThPP + Enzyme N6-(lipoyl)lysine <=> [Dihydrolipoyllysine-residue (2-methylpropanoyl)transferase] S-(2-methylpropanoyl)dihydrolipoyllysine + Thiamin diphosphate (R07600, EC 1.2.4.4). Catalysed by 2-oxoisovalerate dehydrogenase E1 component subunit alpha: I6G82_05565; 2-oxoisovalerate dehydrogenase E1 component subunit beta: I6G82_05570.
  (S)-3-Methyl-2-oxopentanoic acid + Thiamin diphosphate => 2-Methyl-1-hydroxybutyl-ThPP. (S)-3-Methyl-2-oxopentanoic acid + Thiamin diphosphate <=> 2-Methyl-1-hydroxybutyl-ThPP + CO2 (R07603, EC 1.2.4.4). Catalysed by 2-oxoisovalerate dehydrogenase E1 component subunit alpha: I6G82_05565; 2-oxoisovalerate dehydrogenase E1 component subunit beta: I6G82_05570.
  Enzyme N6-(lipoyl)lysine + 2-Methyl-1-hydroxybutyl-ThPP => [Dihydrolipoyllysine-residue (2-methylpropanoyl)transferase] S-(2-methylbutanoyl)dihydrolipoyllysine + Thiamin diphosphate. 2-Methyl-1-hydroxybutyl-ThPP + Enzyme N6-(lipoyl)lysine <=> [Dihydrolipoyllysine-residue (2-methylpropanoyl)transferase] S-(2-methylbutanoyl)dihydrolipoyllysine + Thiamin diphosphate (R07604, EC 1.2.4.4). Catalysed by 2-oxoisovalerate dehydrogenase E1 component subunit alpha: I6G82_05565; 2-oxoisovalerate dehydrogenase E1 component subunit beta: I6G82_05570.
  [Dihydrolipoyllysine-residue (2-methylpropanoyl)transferase] S-(2-methylbutanoyl)dihydrolipoyllysine => (S)-2-Methylbutanoyl-CoA + Enzyme N6-(dihydrolipoyl)lysine. (S)-2-Methylbutanoyl-CoA + Enzyme N6-(dihydrolipoyl)lysine <=> CoA + [Dihydrolipoyllysine-residue (2-methylpropanoyl)transferase] S-(2-methylbutanoyl)dihydrolipoyllysine (R03174, EC 2.3.1.168). Catalysed by 2-oxoisovalerate dehydrogenase E2 component (dihydrolipoyl transacylase): I6G82_05575.
  (S)-2-Methylbutanoyl-CoA => 2-Methylbut-2-enoyl-CoA. (S)-2-Methylbutanoyl-CoA + Acceptor <=> 2-Methylbut-2-enoyl-CoA + Reduced acceptor (R03172, EC 1.3.8.1, 1.3.8.7). Catalysed by butyryl-CoA dehydrogenase: I6G82_15735; acyl-CoA dehydrogenase: I6G82_16480.
  2-Methylacetoacetyl-CoA => Propanoyl-CoA + Acetyl-CoA. Propanoyl-CoA + Acetyl-CoA <=> CoA + 2-Methylacetoacetyl-CoA (R00927, EC 2.3.1.16). Catalysed by acetyl-CoA acyltransferase: I6G82_00980, I6G82_11015.
  Acetyl-CoA <=> Acetoacetyl-CoA. 2 Acetyl-CoA <=> CoA + Acetoacetyl-CoA (R00238, EC 2.3.1.16, 2.3.1.9). Catalysed by acetyl-CoA C-acetyltransferase: I6G82_05345, I6G82_12275, I6G82_15750, I6G82_16810; acetyl-CoA acyltransferase: I6G82_00980, I6G82_11015.
  [Dihydrolipoyllysine-residue (2-methylpropanoyl)transferase] S-(2-methylpropanoyl)dihydrolipoyllysine => 2-Methylpropanoyl-CoA + Enzyme N6-(dihydrolipoyl)lysine. 2-Methylpropanoyl-CoA + Enzyme N6-(dihydrolipoyl)lysine <=> CoA + [Dihydrolipoyllysine-residue (2-methylpropanoyl)transferase] S-(2-methylpropanoyl)dihydrolipoyllysine (R02662, EC 2.3.1.168). Catalysed by 2-oxoisovalerate dehydrogenase E2 component (dihydrolipoyl transacylase): I6G82_05575.
  2-Methylpropanoyl-CoA => 2-Methylprop-2-enoyl-CoA. 2-Methylpropanoyl-CoA + Acceptor <=> 2-Methylprop-2-enoyl-CoA + Reduced acceptor (R02661, EC 1.3.8.1, 1.3.8.7). Catalysed by butyryl-CoA dehydrogenase: I6G82_15735; acyl-CoA dehydrogenase: I6G82_16480.
  (S)-Methylmalonate semialdehyde => Methylmalonate. (S)-Methylmalonate semialdehyde + NAD+ + H2O <=> Methylmalonate + NADH + H+ (R03869, EC 1.2.1.3). Catalysed by aldehyde dehydrogenase (NAD+): I6G82_17905.
  L-Valine <=> 3-Methyl-2-oxobutanoic acid. L-Valine + H2O + NAD+ <=> 3-Methyl-2-oxobutanoic acid + Ammonia + NADH + H+ (R01434, EC 1.4.1.9). Catalysed by leucine dehydrogenase: I6G82_05555.
  2-Methyl-3-oxopropanoate => Propanoyl-CoA. 2-Methyl-3-oxopropanoate + CoA + NAD+ <=> Propanoyl-CoA + CO2 + NADH + H+ (R00922, EC 1.2.1.27). Catalysed by malonate-semialdehyde dehydrogenase (acetylating) / methylmalonate-semialdehyde dehydrogenase: I6G82_14465, I6G82_16030.

Other genes on the map:
  I6G82_16715: CoA transferase subunit
  I6G82_16820: CoA transferase subunit
  I6G82_16710: CoA transferase subunit
